2315333.3 (emmamglass/ProbioticsAndWomensHealth): Valine, leucine and isoleucine degradation
Organism: Helicobacter labetoulli
9 reactions and 6 genes.
The model file names no subsystems; reactions are grouped by the subsystem or pathway that their identifiers have in BiGG, VMH, KEGG or MetaCyc, so a group may be only a fragment of its pathway.
Gene identifiers with a prefix, such as hcb:HCBAA847_1353, appear to be sequence matches in KEGG and can belong to other species.

1. Valine Transaminase (rxn38055_c), EC 2.6.1.42, 2.6.1.6
   L-Valine + 2-Oxoglutarate <=> L-Glutamate + 3-Methyl-2-oxobutanoate  (cytosol)
   Genes: hcb:HCBAA847_1353

2. Isoleucine Transaminase (rxn38053_c), EC 2.6.1.42
   L-Isoleucine + 2-Oxoglutarate <=> 3MOP + L-Glutamate  (cytosol)
   Genes: hcb:HCBAA847_1353

3. BRANCHED-CHAINAMINOTRANSFERLEU-RXN (rxn38054_c), EC 2.6.1.42, 2.6.1.6, 2.6.1.67
   L-Leucine + 2-Oxoglutarate <=> 4MOP + L-Glutamate  (cytosol)
   Genes: hcb:HCBAA847_1353

4. 3-methyl-2-oxobutanoate dehydrogenase, 4-Methyl-2-oxopentanoate transforming (rxn35554_c), EC 1.2.4.4
   TPP + H+ + 4MOP <=> 3-Methyl-1-hydroxybutyl-TPP + CO2  (cytosol)
   Genes: ara:Arad_3395 or vbl:L21SP4_02476

5. 3-methyl-2-oxobutanoate dehydrogenase, 3-Methyl-2-oxopentanoate transforming (rxn35553_c), EC 1.2.4.4
   TPP + H+ + 3MOP <=> 2-Methyl-1-hydroxybutyl-TPP + CO2  (cytosol)
   Genes: ara:Arad_3395 or vbl:L21SP4_02476

6. 3-methyl-2-oxobutanoate dehydrogenase (rxn35549_c), EC 1.2.4.4
   TPP + H+ + 3-Methyl-2-oxobutanoate <=> CO2 + 2-Methyl-1-hydroxypropyl-TPP  (cytosol)
   Genes: ara:Arad_3395 or vbl:L21SP4_02476

7. 3-methyl-2-oxobutanoate dehydrogenase, 2-Methyl-1-hydroxypropyl-ThPP transforming (rxn35551_c), EC 1.2.4.4
   2-Methyl-1-hydroxypropyl-TPP + Lipoamide <=> TPP + S-(2-Methylpropionyl)-dihydrolipoamide  (cytosol)
   Genes: ara:Arad_3395 or vbl:L21SP4_02476

8. Methylmalonyl-Coa Epimerase (rxn01996_c), EC 5.1.99.1
   L-methylmalonyl-CoA <=> D-methylmalonyl-CoA  (cytosol)
   Genes: cvo:CVOL_1285 or cjb:BN148_1301

9. Isovaleryl-Coa Dehydrogenase (rxn27956_c), EC 1.3.8.4, 1.3.99.10, 1.3.99.3
   Isovaleryl-CoA + FAD <=> Dimethylacryloyl-CoA + FADH2  (cytosol)
   Genes: wsu:WS1829

Genes: hcb:HCBAA847_1353, cvo:CVOL_1285, cjb:BN148_1301, ara:Arad_3395, vbl:L21SP4_02476, wsu:WS1829